Nucleotide Salvage Pathway in Halomonas anticariensis FP35 DSM 16096
Subsystem of EMBL GEMs Halomonas anticariensis FP35 DSM 16096, a genome-scale metabolic model of Halomonas anticariensis FP35 DSM 16096. It holds 89 reactions and 66 genes.
The model file names no subsystems; reactions are grouped by the subsystem or pathway that their identifiers have in BiGG, VMH, KEGG or MetaCyc, so a group may be only a fragment of its pathway.

1. Adenylate kinase (ADK1), EC 2.7.4.3
   AMP + ATP <-> 2 ADP  (cytosol)
   Genes: WP_016415926.1

2. Adentylate kinase (GTP) (ADK3), EC 2.7.4.4
   AMP + GTP <-> ADP + GDP  (cytosol)
   Genes: WP_016415926.1

3. Ap4A synthetase (AP4AS), EC 2.7.7
   2 ATP + H+ -> P1,P4-Bis(5'-adenosyl) tetraphosphate + Diphosphate  (cytosol)
   Genes: WP_016417389.1

4. Ap4A hydrolase (AP4AH), EC 3.6.1.41
   P1,P4-Bis(5'-adenosyl) tetraphosphate + H2O -> 2 ADP + 2 H+  (cytosol)
   Genes: WP_016416126.1 or WP_016416941.1

5. ATP amine hydrolysis (spontaneous) (ATPHs), EC 3.5.4.18
   ATP + H+ + H2O -> ITP + Ammonium  (cytosol)
   Genes: none (spontaneous)

6. Adentylate kinase (ITP) (ADK4)
   AMP + ITP <-> ADP + IDP  (cytosol)
   Genes: WP_016415926.1

7. Nucleoside-triphosphatase (ITP) (NTP10), EC 3.6.1.5
   H2O + ITP -> H+ + IDP + Phosphate  (cytosol)
   Genes: WP_016418000.1

8. Nucleoside triphosphate pyrophosphorylase (itp) (NTPP9), EC 3.6.1.8
   H2O + ITP -> H+ + IMP + Diphosphate  (cytosol)
   Genes: WP_016418297.1

9. 5'-nucleotidase (IMP) (NTD11), EC 3.1.3.5
   H2O + IMP -> Inosine + Phosphate  (cytosol)
   Genes: WP_016417887.1

10. Inosine hydrolase (INSH), EC 3.2.2.8
   H2O + Inosine -> Hypoxanthine + D-Ribose  (cytosol)
   Genes: WP_016415106.1

11. Hypoxanthine dehydrogenase (HXAND), EC 1.17.1.4
   H2O + Hypoxanthine + NAD+ -> H+ + NADH + Xanthine  (cytosol)
   Genes: WP_016416144.1 or WP_016417272.1 or WP_016418894.1 or (WP_016415034.1 and WP_016415035.1)

12. Purine-nucleoside phosphorylase (Xanthosine) (PUNP7), EC 2.4.2.1
   Phosphate + Xanthosine <-> Alpha-D-Ribose 1-phosphate + Xanthine  (cytosol)
   Genes: WP_016416641.1

13. Purine-nucleoside phosphorylase (Adenosine) (PUNP1), EC 2.4.2.1
   Adenosine + Phosphate <-> Adenine + Alpha-D-Ribose 1-phosphate  (cytosol)
   Genes: WP_016416641.1

14. Adenine deaminase (ADD), EC 3.5.4.2
   Adenine + H+ + H2O -> Hypoxanthine + Ammonium  (cytosol)
   Genes: WP_016418210.1

15. Hypoxanthine phosphoribosyltransferase (Hypoxanthine) (HXPRT), EC 2.4.2.8
   Hypoxanthine + 5-Phospho-alpha-D-ribose 1-diphosphate -> IMP + Diphosphate  (cytosol)
   Genes: WP_016415319.1 or WP_016415341.1

16. Purine-nucleoside phosphorylase (Inosine) (PUNP5), EC 2.4.2.15
   Inosine + Phosphate <-> Hypoxanthine + Alpha-D-Ribose 1-phosphate  (cytosol)
   Genes: WP_016416641.1

17. Purine-nucleoside phosphorylase (Deoxyinosine) (PUNP6), EC 2.4.2.4
   Deoxyinosine + Phosphate <-> 2-Deoxy-D-ribose 1-phosphate + Hypoxanthine  (cytosol)
   Genes: WP_016416641.1

18. Deoxyuridine phosphorylase (DURIPP), EC 2.4.2.4
   Deoxyuridine + Phosphate <-> 2-Deoxy-D-ribose 1-phosphate + Uracil  (cytosol)
   Genes: WP_016416639.1 or WP_016416641.1

19. Purine-nucleoside phosphorylase (Deoxyadenosine) (PUNP2), EC 2.4.2.1
   Deoxyadenosine + Phosphate <-> 2-Deoxy-D-ribose 1-phosphate + Adenine  (cytosol)
   Genes: WP_016416641.1

20. Purine-nucleoside phosphorylase (Deoxyguanosine) (PUNP4), EC 2.4.2.4
   Deoxyguanosine + Phosphate <-> 2-Deoxy-D-ribose 1-phosphate + Guanine  (cytosol)
   Genes: WP_016416641.1

21. Thymidine phosphorylase (TMDPP), EC 2.4.2.4
   Phosphate + Thymidine <-> 2-Deoxy-D-ribose 1-phosphate + Thymine  (cytosol)
   Genes: WP_016416639.1

22. Guanine deaminase (GUAD), EC 3.5.4.3
   Guanine + H+ + H2O -> Ammonium + Xanthine  (cytosol)
   Genes: WP_016415032.1 or WP_081645768.1

23. Xanthine dehydrogenase (XAND), EC 1.17.1.4
   H2O + NAD+ + Xanthine -> H+ + NADH + Urate  (cytosol)
   Genes: WP_016416144.1 or WP_016417272.1 or WP_016418894.1 or (WP_016415034.1 and WP_016415035.1)

24. Xanthine phosphoribosyltransferase (XPPT), EC 2.4.2.8
   5-Phospho-alpha-D-ribose 1-diphosphate + Xanthine -> Diphosphate + Xanthosine 5'-phosphate  (cytosol)
   Genes: WP_016415341.1

25. 5'-nucleotidase (XMP) (NTD10), EC 3.1.3.5
   H2O + Xanthosine 5'-phosphate -> Phosphate + Xanthosine  (cytosol)
   Genes: WP_016417887.1

26. Xanthosine hydrolase (XTSNH), EC 3.2.2.1
   H2O + Xanthosine -> D-Ribose + Xanthine  (cytosol)
   Genes: WP_016415106.1

27. Guanine phosphoribosyltransferase (GUAPRT), EC 2.4.2.8
   Guanine + 5-Phospho-alpha-D-ribose 1-diphosphate -> GMP + Diphosphate  (cytosol)
   Genes: WP_016415319.1 or WP_016415341.1

28. Guanylate kinase (GMP:ATP) (GK1), EC 2.7.4.8
   ATP + GMP <-> ADP + GDP  (cytosol)
   Genes: WP_016416970.1 or WP_021029237.1

29. 5'-nucleotidase (GMP) (NTD9), EC 3.1.3.5
   GMP + H2O -> Guanosine + Phosphate  (cytosol)
   Genes: WP_016417887.1

30. Purine-nucleoside phosphorylase (Guanosine) (PUNP3), EC 2.4.2.15
   Guanosine + Phosphate <-> Guanine + Alpha-D-Ribose 1-phosphate  (cytosol)
   Genes: WP_016416641.1

31. Adenine phosphoribosyltransferase (ADPT), EC 2.4.2.8
   Adenine + 5-Phospho-alpha-D-ribose 1-diphosphate -> AMP + Diphosphate  (cytosol)
   Genes: WP_016415342.1

32. Uracil phosphoribosyltransferase (UPPRT), EC 2.4.2.9
   5-Phospho-alpha-D-ribose 1-diphosphate + Uracil -> Diphosphate + UMP  (cytosol)
   Genes: WP_016415338.1

33. 5'-nucleotidase (UMP) (NTD2), EC 3.1.3.5
   H2O + UMP -> Phosphate + Uridine  (cytosol)
   Genes: WP_016417820.1 or WP_016417887.1

34. UMP kinase (UMPK), EC 2.7.4.4
   ATP + UMP <-> ADP + UDP  (cytosol)
   Genes: WP_016415574.1 or WP_016417346.1

35. Cytosine deaminase (CSND), EC 3.5.4.1
   Cytosine + H+ + H2O -> Ammonium + Uracil  (cytosol)
   Genes: WP_016415956.1 or WP_016418078.1

36. Cytidylate kinase (CMP) (CYTK1), EC 2.7.4.25
   ATP + CMP <-> ADP + CDP  (cytosol)
   Genes: WP_016415574.1

37. Nucleoside-diphosphate kinase (ATP:CDP) (NDPK3), EC 2.7.4.6
   ATP + CDP <-> ADP + CTP  (cytosol)
   Genes: WP_016415926.1 or WP_016417087.1

38. Nucleoside-triphosphatase (CTP) (NTP5), EC 3.6.1.5
   CTP + H2O -> CDP + H+ + Phosphate  (cytosol)
   Genes: WP_016418000.1

39. Ribonucleoside-diphosphate reductase (CDP) (RNDR3), EC 1.17.4.1
   CDP + Reduced thioredoxin -> DCDP + H2O + Oxidized thioredoxin  (cytosol)
   Genes: WP_016418149.1 or WP_016418429.1 or (WP_016417151.1 and WP_016417152.1)

40. Cytidylate kinase (dCMP) (CYTK2), EC 2.7.4.25
   ATP + DCMP <-> ADP + DCDP  (cytosol)
   Genes: WP_016415574.1

41. Nucleoside-diphosphate kinase (ATP:dCDP) (NDPK7), EC 2.7.4.6
   ATP + DCDP <-> ADP + DCTP  (cytosol)
   Genes: WP_016415926.1 or WP_016417087.1

42. DCTP deaminase (DCTPD), EC 3.5.4.13
   DCTP + H+ + H2O -> DUTP + Ammonium  (cytosol)
   Genes: WP_016415366.1

43. DUTP diphosphatase (DUTPDP), EC 3.6.1.23
   DUTP + H2O -> DUMP + H+ + Diphosphate  (cytosol)
   Genes: WP_016417374.1

44. 5'-nucleotidase (dUMP) (NTD1), EC 3.1.3.89
   DUMP + H2O -> Deoxyuridine + Phosphate  (cytosol)
   Genes: WP_016417820.1 or WP_016417887.1

45. Thymidylate synthase (TMDS), EC 2.1.1.45
   DUMP + 5,10-Methylenetetrahydrofolate -> 7,8-Dihydrofolate + DTMP  (cytosol)
   Genes: WP_016416187.1 or WP_016417953.1

46. DTMP kinase (DTMPK), EC 2.7.4.9
   ATP + DTMP <-> ADP + DTDP  (cytosol)
   Genes: WP_016414624.1

47. Nucleoside-diphosphate kinase (ATP:dTDP) (NDPK4), EC 2.7.4.6
   ATP + DTDP <-> ADP + DTTP  (cytosol)
   Genes: WP_016415926.1 or WP_016417087.1

48. Nucleoside triphosphate pyrophosphorylase (dttp) (NTPP7), EC 3.6.1.19
   DTTP + H2O -> DTMP + H+ + Diphosphate  (cytosol)
   Genes: WP_016414663.1

49. 5'-nucleotidase (dTMP) (NTD5), EC 3.1.3.89
   DTMP + H2O -> Phosphate + Thymidine  (cytosol)
   Genes: WP_016417820.1 or WP_016417887.1

50. Nucleoside-diphosphate kinase (ATP:dUDP) (NDPK6), EC 2.7.4.6
   ATP + DUDP <-> ADP + DUTP  (cytosol)
   Genes: WP_016415926.1 or WP_016417087.1

51. Nucleoside triphosphate pyrophosphorylase (dctp) (NTPP3), EC 3.6.1.65
   DCTP + H2O -> DCMP + H+ + Diphosphate  (cytosol)
   Genes: WP_016414595.1 or WP_016414663.1 or WP_016415199.1

52. 5'-nucleotidase (dCMP) (NTD3), EC 3.1.3.89
   DCMP + H2O -> Deoxycytidine + Phosphate  (cytosol)
   Genes: WP_016417887.1

53. Deoxycytidine deaminase (DCYTD), EC 3.5.4.5
   Deoxycytidine + H+ + H2O -> Deoxyuridine + Ammonium  (cytosol)
   Genes: WP_016416642.1

54. Nucleoside triphosphate pyrophosphorylase (ctp) (NTPP4), EC 3.6.1.8
   CTP + H2O -> CMP + H+ + Diphosphate  (cytosol)
   Genes: WP_016414595.1 or WP_016414663.1 or WP_016415199.1

55. Diguanylate cyclase (DGUNC)
   2 GTP -> 2 Diphosphate + Cyclic diguanosine monophosphate  (cytosol)
   Genes: WP_016414477.1 or WP_016414588.1 or WP_016415472.1 or WP_016415474.1 or WP_016415476.1 or WP_016415479.1 or WP_016417188.1 or WP_016417212.1 or WP_016418739.1 or WP_021029100.1 or WP_035568652.1 or WP_051149279.1 or WP_081645736.1 or WP_081645822.1

56. GTP diphosphohydrolase (GTPH1), EC 3.6.1.5
   GTP + 2 H2O -> GMP + 2 H+ + 2 Phosphate  (cytosol)
   Genes: WP_016416156.1

57. GTP amine hydrolysis (spontaneous) (GTPHs)
   GTP + H+ + H2O -> Ammonium + XTP  (cytosol)
   Genes: none (spontaneous)

58. Nucleoside triphosphate pyrophosphorylase (xtp) (NTPP11), EC 3.6.1.66
   H2O + XTP -> H+ + Diphosphate + Xanthosine 5'-phosphate  (cytosol)
   Genes: WP_016418297.1

59. Linear diguanylate phosphodiesterase (LDGUNPD)
   H2O + 5-Phosphoguanylyl(3->5)guanosine -> 2 GMP + H+  (cytosol)

60. Malonic semialdehyde reductase (MSAR), EC 1.1.1.298
   H+ + Malonate semialdehyde + NADPH -> 3-Hydroxypropanoate + NADP+  (cytosol)
   Genes: WP_016416556.1

61. Nucleoside-diphosphate kinase (ATP:GDP) (NDPK1), EC 2.7.4.6
   ATP + GDP <-> ADP + GTP  (cytosol)
   Genes: WP_016415926.1 or WP_016417087.1

62. Nucleoside-diphosphate kinase (ATP:UDP) (NDPK2), EC 2.7.4.6
   ATP + UDP <-> ADP + UTP  (cytosol)
   Genes: WP_016415926.1 or WP_016417087.1

63. Nucleoside triphosphate pyrophosphorylase (utp) (NTPP8), EC 3.6.1.8
   H2O + UTP -> H+ + Diphosphate + UMP  (cytosol)
   Genes: WP_016414663.1

64. Nicotinate-nucleotide adenylyltransferase (NNATr), EC 2.7.7.18
   ATP + H+ + Nicotinate D-ribonucleotide <-> Deamino-NAD+ + Diphosphate  (cytosol)
   Genes: WP_016415101.1 or WP_027947741.1

65. 5'-nucleotidase (CMP) (NTD4), EC 3.1.3.91
   CMP + H2O -> Cytidine + Phosphate  (cytosol)
   Genes: WP_016417887.1

66. Cytidine deaminase (CYTD), EC 3.5.4.5
   Cytidine + H+ + H2O -> Ammonium + Uridine  (cytosol)
   Genes: WP_016416642.1

67. 5'-nucleotidase (AMP) (NTD7), EC 3.1.3.5
   AMP + H2O -> Adenosine + Phosphate  (cytosol)
   Genes: WP_016417887.1

68. Adenosine deaminase (ADA), EC 3.5.4.4
   Adenosine + H+ + H2O -> Inosine + Ammonium  (cytosol)
   Genes: WP_016415030.1

69. Adenosine kinase (ADNK1), EC 2.7.1.74
   Adenosine + ATP -> ADP + AMP + H+  (cytosol)
   Genes: WP_016415926.1

70. Nucleoside-triphosphatase (GTP) (NTP3), EC 3.6.5.6
   GTP + H2O -> GDP + H+ + Phosphate  (cytosol)
   Genes: WP_016418000.1

71. Nucleoside triphosphate pyrophosphorylase (gtp) (NTPP2), EC 3.6.1.8
   GTP + H2O -> GMP + H+ + Diphosphate  (cytosol)
   Genes: WP_016414595.1 or WP_016414663.1

72. Nucleoside triphosphate pyrophosphorylase (atp) (NTPP6), EC 3.6.1.8
   ATP + H2O -> AMP + H+ + Diphosphate  (cytosol)
   Genes: WP_016414663.1

73. 3',5'-cyclic-nucleotide phosphodiesterase (PDE1), EC 3.1.4.53
   CAMP + H2O -> AMP + H+  (cytosol)
   Genes: WP_016415472.1 or WP_016417063.1 or WP_016417977.1

74. Ribonucleoside-diphosphate reductase (ADP) (RNDR1), EC 1.17.4.1
   ADP + Reduced thioredoxin -> DADP + H2O + Oxidized thioredoxin  (cytosol)
   Genes: WP_016418149.1 or WP_016418429.1 or (WP_016417151.1 and WP_016417152.1)

75. Deoxyadenylate kinase (DADK), EC 2.7.4.3
   ATP + DAMP <-> ADP + DADP  (cytosol)
   Genes: WP_016415926.1 or WP_016416939.1

76. Nucleoside-diphosphate kinase (ATP:dADP) (NDPK8), EC 2.7.4.6
   ATP + DADP <-> ADP + DATP  (cytosol)
   Genes: WP_016415926.1 or WP_016417087.1

77. DATP amine hydrolysis (spontaneous) (DATPHs)
   DATP + H+ + H2O -> DITP + Ammonium  (cytosol)
   Genes: none (spontaneous)

78. Nucleoside triphosphate pyrophosphorylase (ditp) (NTPP10), EC 3.6.1.66
   DITP + H2O -> DIMP + H+ + Diphosphate  (cytosol)
   Genes: WP_016418297.1

79. 5'-nucleotidase (dIMP) (NTD12)
   DIMP + H2O -> Deoxyinosine + Phosphate  (cytosol)
   Genes: WP_016417887.1

80. Nucleoside triphosphate pyrophosphorylase (datp) (NTPP5), EC 3.6.1.19
   DATP + H2O -> DAMP + H+ + Diphosphate  (cytosol)
   Genes: WP_016414663.1

81. 5'-nucleotidase (dAMP) (NTD6), EC 3.1.3.89
   DAMP + H2O -> Deoxyadenosine + Phosphate  (cytosol)
   Genes: WP_016417887.1

82. Deoxyadenosine deaminase (DADA), EC 3.5.4.4
   Deoxyadenosine + H+ + H2O -> Deoxyinosine + Ammonium  (cytosol)
   Genes: WP_016415030.1

83. Ribonucleoside-diphosphate reductase (GDP) (RNDR2), EC 1.17.4.1
   GDP + Reduced thioredoxin -> DGDP + H2O + Oxidized thioredoxin  (cytosol)
   Genes: WP_016418149.1 or WP_016418429.1 or (WP_016417151.1 and WP_016417152.1)

84. Deoxyguanylate kinase (dGMP:ATP) (DGK1), EC 2.7.4.8
   ATP + DGMP <-> ADP + DGDP  (cytosol)
   Genes: WP_016416970.1 or WP_021029237.1

85. Nucleoside-diphosphate kinase (ATP:dGDP) (NDPK5), EC 2.7.4.6
   ATP + DGDP <-> ADP + DGTP  (cytosol)
   Genes: WP_016415926.1 or WP_016417087.1

86. Nucleoside triphosphate pyrophosphorylase (dgtp) (NTPP1), EC 3.6.1.19
   DGTP + H2O -> DGMP + H+ + Diphosphate  (cytosol)
   Genes: WP_016414595.1 or WP_016414663.1

87. 5'-nucleotidase (dGMP) (NTD8), EC 3.1.3.89
   DGMP + H2O -> Deoxyguanosine + Phosphate  (cytosol)
   Genes: WP_016417887.1

88. Nucleoside triphosphate tripolyhydrolase (NTPTP1), EC 3.1.5.1
   DGTP + H2O -> Deoxyguanosine + Inorganic triphosphate  (cytosol)
   Genes: WP_016418830.1

89. Ribonucleoside-diphosphate reductase (UDP) (RNDR4), EC 1.17.4.1
   Reduced thioredoxin + UDP -> DUDP + H2O + Oxidized thioredoxin  (cytosol)
   Genes: WP_016418149.1 or WP_016418429.1 or (WP_016417151.1 and WP_016417152.1)

Genes: WP_016415030.1, WP_016418210.1, WP_016415926.1, WP_016415342.1, WP_016416126.1, WP_016416941.1, WP_016417389.1, WP_016415956.1, WP_016418078.1, WP_016416642.1, WP_016415574.1, WP_016416939.1, WP_016415366.1, WP_016416970.1, WP_021029237.1, WP_016414477.1, WP_016414588.1, WP_016415472.1, WP_016415474.1, WP_016415476.1, WP_016415479.1, WP_016417188.1, WP_016417212.1, WP_016418739.1, WP_021029100.1, WP_035568652.1, WP_051149279.1, WP_081645736.1, WP_081645822.1, WP_016414624.1, WP_016416639.1, WP_016416641.1, WP_016417374.1, WP_016416156.1, WP_016415032.1, WP_081645768.1, WP_016415319.1, WP_016415341.1, WP_016416144.1, WP_016417272.1, WP_016418894.1, WP_016415034.1, WP_016415035.1, WP_016415106.1, WP_016416556.1, WP_016417087.1, WP_016415101.1, WP_027947741.1, WP_016417820.1, WP_016417887.1, WP_016418000.1, WP_016414595.1, WP_016414663.1, WP_016418297.1, WP_016415199.1, WP_016418830.1, WP_016417063.1, WP_016417977.1, WP_016418149.1, WP_016418429.1, WP_016417151.1, WP_016417152.1, WP_016416187.1, WP_016417953.1, WP_016417346.1, WP_016415338.1